Pyridoxal phosphate biosynthesis in Qingshengfaniella alkalisoli LN3S51

Genome GCF_007855645.1 (Alphaproteobacteria); 5 of 8 orthologous groups present.

- PdxB, 4-phosphoerythronate dehydrogenase (COG1052; EC 1.1.1.290): FPZ52_RS01720 (WP_240804377.1, 322 aa), FPZ52_RS12740 (WP_146365980.1, 345 aa), FPZ52_RS17775 (WP_146366938.1, 313 aa)
  4-phospho-D-erythronate + NAD(+) = (R)-3-hydroxy-2-oxo-4-phosphooxybutanoate + NADH + H(+)
- dxs, Deoxyxylulose-5-phosphate synthase (COG1154; EC 2.2.1.7): FPZ52_RS10670 (WP_146365412.1, 642 aa)
  D-glyceraldehyde 3-phosphate + pyruvate + H(+) = 1-deoxy-D-xylulose 5-phosphate + CO2
- pdxA, 4-hydroxy-L-threonine phosphate dehydrogenase PdxA (COG1995; EC 1.1.1.262): FPZ52_RS03090 (WP_146363597.1, 323 aa), FPZ52_RS15840 (WP_146366590.1, 332 aa)
  4-(phosphooxy)-L-threonine + NAD(+) = 3-amino-2-oxopropyl phosphate + CO2 + NADH
- pdxJ, Pyridoxine 5'-phosphate synthase PdxJ (COG0854; EC 2.6.99.2): FPZ52_RS00105 (WP_146362575.1, 256 aa)
  3-amino-2-oxopropyl phosphate + 1-deoxy-D-xylulose 5-phosphate = pyridoxine 5'-phosphate + phosphate + 2 H2O + H(+)
- pdxH, Pyridoxine/pyridoxamine 5'-phosphate oxidase (COG0259; EC 1.4.3.5): FPZ52_RS06040 (WP_146364616.1, 201 aa)
  (1) pyridoxamine 5'-phosphate + O2 + H2O = pyridoxal 5'-phosphate + H2O2 + NH4(+). (2) pyridoxine 5'-phosphate + O2 = pyridoxal 5'-phosphate + H2O2
Not found in this genome: pdxK (COG2240), SNZ1 (COG0214), SNZ2 (COG0311)
